One subsystem of Gut microbiome atlas model msp_1004, a genome-scale metabolic model of unclassified Clostridiales 2 (metagenomic species pangenome msp_1004): 3 reactions.
The model file names no subsystems; reactions are grouped by the subsystem or pathway that their identifiers have in BiGG, VMH, KEGG or MetaCyc, so a group may be only a fragment of its pathway.

reaction | equation | compartment | EC | gene rule | PMID
(S)-3-Hydroxybutanoyl-CoA hydro-lyase | (S)-3-Hydroxybutyryl-CoA <=> H2O + Crotonyl-CoA | cytosol | 4.2.1.17 | - | -
primary_alcohol:NAD+ oxidoreductase | NADH + H+ + RCHO => NAD + 1-Alcohol | cytosol | 1.1.1.1, 1.1.1.71 | - | -
Rubredoxin:NAD+ oxidoreductase | NAD + Reduced rubredoxin <=> NADH + H+ + Oxidized rubredoxin | cytosol | 1.18.1.1, 1.18.1.4 | - | -

Subsystem: Fatty Acid Degradation